Virgibacillus halodenitrificans ACCC02857
=========================================

Carbohydrate-active enzymes of this genome, by CAZy family (locus or protein name [GenBank protein]).
Taxonomy ID: 1482
Lineage: cellular organisms; Bacteria; Bacillati; Bacillota; Bacilli; Caryophanales; Bacillaceae; Virgibacillus
Glycoside Hydrolases (GH) in 39 proteins; GlycosylTransferases (GT) in 26 proteins; Polysaccharide Lyases (PL) in 3 proteins; Carbohydrate Esterases (CE) in 6 proteins; Auxiliary Activitys (AA) in 1 proteins; Carbohydrate-Binding Modules (CBM) in 18 proteins

GH1
  QNH47_19370 [WHX26264.1]
GH2
  QNH47_00655 (EbgA) [WHX26394.1]
  QNH47_18685 [WHX26134.1]
GH2+CBM51
  QNH47_00175 [WHX26304.1]
GH3
  QNH47_00610 [WHX26385.1]
  QNH47_02175 [WHX26685.1]
GH4
  QNH47_18245 [WHX26050.1]
GH13
  QNH47_10930 [WHX24705.1]
  QNH47_13650 (TreC) [WHX25196.1]
GH15
  QNH47_10415 [WHX24607.1]
GH20
  QNH47_10245 (fragment) [WHX24577.1]
  QNH47_16360 [WHX25685.1]
  QNH47_18655 [WHX26128.1]
GH20+CBM32
  QNH47_00205 [WHX26310.1]
GH23
  QNH47_07570 [WHX27700.1]
  QNH47_17555 [WHX25913.1]
GH27+CBM51
  QNH47_00180 [WHX26305.1]
GH29
  QNH47_18560 [WHX26109.1]
GH32
  QNH47_16990 [WHX25805.1]
GH35
  QNH47_18710 [WHX26138.1]
GH38
  QNH47_19360 [WHX26262.1]
GH63
  QNH47_09245 (YgjK) [WHX28013.1]
GH73
  QNH47_18360 [WHX26073.1]
GH84
  QNH47_01075 [WHX26475.1]
GH84+CBM32
  QNH47_19315 [WHX26254.1]
GH84+CBM32+CBM32
  QNH47_00200 [WHX26309.1]
  QNH47_00195 [WHX26308.1]
GH85
  QNH47_19385 [WHX26267.1]
GH95
  QNH47_18550 [WHX26107.1]
GH101
  QNH47_00185 [WHX26306.1]
GH112
  QNH47_01405 (GnpA) [WHX28124.1]
GH125
  QNH47_19365 [WHX26263.1]
GH136+CBM16
  QNH47_18690 [WHX26135.1]
GH151
  QNH47_18525 [WHX26102.1]
GH171
  QNH47_00615 [WHX26386.1]
  QNH47_02170 [WHX26684.1]
GT2
  QNH47_01955 [WHX26643.1]
  QNH47_00835 [WHX26430.1]
  QNH47_01340 [WHX26526.1]
  QNH47_18420 [WHX26083.1]
GT2+GT2
  QNH47_00555 [WHX26376.1]
GT4
  QNH47_00575 [WHX26379.1]
  QNH47_18370 [WHX26075.1]
  QNH47_05640 (BshA) [WHX27337.1]
  QNH47_18430 [WHX26085.1]
  QNH47_18880 [WHX26171.1]
  QNH47_18920 [WHX26179.1]
GT5
  QNH47_10395 (GlgA) [WHX24604.1]
GT26
  QNH47_18445 [WHX26087.1]
GT27
  QNH47_00545 [WHX26374.1]
GT28
  QNH47_11410 [WHX24794.1]
GT51
  QNH47_05575 [WHX27325.1]
  QNH47_17835 [WHX25968.1]
  QNH47_11075 [WHX24733.1]
  QNH47_12610 [WHX25009.1]
  QNH47_07955 [WHX27775.1]
GT119
  QNH47_04295 (SpovE) [WHX27080.1]
  QNH47_04100 (FtsW) [WHX27042.1]
  QNH47_13315 [WHX25147.1]
GTnc
  QNH47_00525 [WHX26370.1]
  QNH47_00530 [WHX26371.1]
  QNH47_18995 [WHX26193.1]
PL12
  QNH47_01460 [WHX26549.1]
CE4
  QNH47_12400 (PdaA) [WHX24967.1]
  QNH47_14805 (PdaB) [WHX25405.1]
  QNH47_04965 [WHX27208.1]
CE9
  QNH47_19290 (NagA) [WHX26249.1]
  QNH47_01545 (NagA) [WHX26566.1]
  QNH47_02470 (NagA) [WHX26739.1]
AA10+CBM5
  QNH47_16355 [WHX25684.1]
CBM40+GH33
  QNH47_00770 [WHX26417.1]
CBM48+GH13
  QNH47_10410 (GlgB) [WHX28200.1]
CBM50
  QNH47_07305 (SpoviD) [WHX27650.1]
  QNH47_07190 (SafA) [WHX27628.1]
CBM50+CBM50
  QNH47_05410 [WHX27294.1]
  QNH47_17585 [WHX25918.1]
CBM50+CBM50+CBM50
  QNH47_18815 [WHX26158.1]
CBM50+CBM50+GH18
  QNH47_15650 [WHX25552.1]
CBM70+PL8
  QNH47_01495 [WHX26556.1]
  QNH47_19070 [WHX26206.1]